Selenocysteinyl-tRNA(Sec) biosynthesis in Segnochrobactrum spirostomi

Class: Aminoacyl-tRNA biosynthesis. Proteins placed by automatic annotation (unreviewed entries).

Sub-pathway: L-seryl-tRNA(Sec) from L-serine and tRNA(Sec)
Step 1 of 1: serine--tRNA ligase (EC 6.1.1.11). Genes: serS (F0357_17700, A0A6A7Y8Z4)
  tRNA(Ser) + L-serine + ATP = L-seryl-tRNA(Ser) + AMP + diphosphate + H(+) [RHEA:12292]
  tRNA(Sec) + L-serine + ATP = L-seryl-tRNA(Sec) + AMP + diphosphate + H(+) [RHEA:42580]
